RNA processing > RNA modification > dihydrouridylation > tRNA dihydrouridine synthase
Oryza brachyantha, MapMan bin assignment (PLAZA 5.0)

Identifier: 16.5.4.1
Parent bin: RNA processing > RNA modification > dihydrouridylation

Genes assigned to this bin (4):
- LOC102718562 (tRNA-dihydrouridine(16/17) synthase [NAD(P)(+)]-like)
- LOC102720321 (tRNA-dihydrouridine(20) synthase [NAD(P)+]-like)
- OB04G10730
- OB04G14780
